MapMan bin: RNA processing > RNA surveillance > exosome complex > EXO9 core complex > component RRP43
Species: Allium sativum
Database: MapMan bin assignment (PLAZA 5.0)
Identifier: 16.4.1.1.4
Parent bin: RNA processing > RNA surveillance > exosome complex > EXO9 core complex

Genes assigned to this bin (3):
- Asa6G04261
- Asa6G04263
- Asa8G00450
